A KEGG organism pathway
Organism: Sinorhizobium meliloti GR4 (Prokaryotes > Bacteria > Alphaproteobacteria > Sinorhizobium)
Derived from the reference map by orthology, which does not show that the pathway is active here.

[Reactions]
Digalactosylceramide => Galactosylceramide. Digalactosylceramide + H2O <=> Galactosylceramide + D-Galactose (R04019, EC 3.2.1.22). Catalysed by alpha-galactosidase: C770_GR4pD0055, C770_GR4pD0060.
Sulfatide => Galactosylceramide. Sulfatide + H2O <=> Galactosylceramide + Sulfate (R04856, EC 3.1.6.1). Catalysed by arylsulfatase: C770_GR4pC0464, C770_GR4pC0951.
Lactosylceramide => Glucosylceramide. Lactosylceramide + H2O <=> Glucosylceramide + D-Galactose (R03355, EC 3.2.1.23). Catalysed by beta-galactosidase: C770_GR4pD0047.
Gangliotriaosylceramide-II3 sulfate => Lactosylceramide sulfate. Gangliotriaosylceramide-II3 sulfate + H2O <=> Lactosylceramide sulfate + N-Acetyl-D-galactosamine (R12963, EC 3.2.1.52). Catalysed by hexosaminidase: C770_GR4pD0752.
Globoside => alpha-D-Galactosyl-(1->4)-beta-D-galactosyl-(1->4)-beta-D-glucosyl-(1<->1)-ceramide. alpha-D-Galactosyl-(1->4)-beta-D-galactosyl-(1->4)-beta-D-glucosyl-(1<->1)-ceramide + N-Acetyl-D-galactosamine <=> Globoside + H2O (R04184, EC 3.2.1.52). Catalysed by hexosaminidase: C770_GR4pD0752.
alpha-D-Galactosyl-(1->4)-beta-D-galactosyl-(1->4)-beta-D-glucosyl-(1<->1)-ceramide => Lactosylceramide. alpha-D-Galactosyl-(1->4)-beta-D-galactosyl-(1->4)-beta-D-glucosyl-(1<->1)-ceramide + H2O <=> D-Galactose + Lactosylceramide (R03618, EC 3.2.1.22). Catalysed by alpha-galactosidase: C770_GR4pD0055, C770_GR4pD0060.
N-Acetyl-D-galactosaminyl-(N-acetylneuraminyl)-D-galactosyl-D-glucosylceramide => GM3. N-Acetyl-D-galactosaminyl-(N-acetylneuraminyl)-D-galactosyl-D-glucosylceramide + H2O <=> GM3 + N-Acetyl-D-galactosamine (R04586, EC 3.2.1.52). Catalysed by hexosaminidase: C770_GR4pD0752.
GA2 => Lactosylceramide. GA2 + H2O <=> Lactosylceramide + N-Acetyl-D-galactosamine (R03492, EC 3.2.1.52). Catalysed by hexosaminidase: C770_GR4pD0752.

The pathway described above: Sphingolipid metabolism - Sinorhizobium meliloti GR4
KEGG pathway smeg00600
Class: Metabolism > Lipid metabolism
